MapMan bin: Amino acid metabolism > biosynthesis > glutamate family > glutamate-derived amino acids > ornithine > N-acetylglutamate kinase
Species: Triticum turgidum
Database: MapMan bin assignment (PLAZA 5.0)
Identifier: 4.1.1.1.1.2
Parent bin: Amino acid metabolism > biosynthesis > glutamate family > glutamate-derived amino acids > ornithine

Genes assigned to this bin (4):
TRITD6Av1G159690, TRITD2Av1G243990, TRITD6Bv1G145580, TRITD2Bv1G204590
